Organism: Hymenobacter sediminicola. Proteins placed by automatic annotation (unreviewed entries).

Sub-pathway: CoA from (R)-pantothenate
Step 1 of 5: pantothenate kinase (EC 2.7.1.33). Genes: coaX (H4317_00070, A0A7G7W7C3)
  (R)-pantothenate + ATP = (R)-4'-phosphopantothenate + ADP + H(+) [RHEA:16373]
Step 4 of 5: pantetheine-phosphate adenylyltransferase (EC 2.7.7.3). Genes: coaD (H4317_07130, A0A7G7WB15)
  (R)-4'-phosphopantetheine + ATP + H(+) = 3'-dephospho-CoA + diphosphate [RHEA:19801]
Step 5 of 5: dephospho-CoA kinase (EC 2.7.1.24). Genes: coaE (H4317_18860, A0A7G7W733)
  3'-dephospho-CoA + ATP = ADP + CoA + H(+) [RHEA:18245]

Pathway: coenzyme A biosynthesis (cofactor biosynthesis) in Hymenobacter sediminicola.
